1-deoxy-D-xylulose 5-phosphate biosynthesis in Arthrobacter pigmenti

Class: Metabolic intermediate biosynthesis. Proteins placed by automatic annotation (unreviewed entries).

Sub-pathway: 1-deoxy-D-xylulose 5-phosphate from D-glyceraldehyde 3-phosphate and pyruvate
Step 1 of 1: 1-deoxy-D-xylulose-5-phosphate synthase (EC 2.2.1.7). Genes: dxs (BJ994_001224, A0A846RG22)
  D-glyceraldehyde 3-phosphate + pyruvate + H(+) = 1-deoxy-D-xylulose 5-phosphate + CO2 [RHEA:12605]
